Entner-Doudoroff pathway in Saccharopolyspora elongata

Class: Carbohydrate metabolism. Proteins placed by automatic annotation (unreviewed entries).

Member: phosphogluconate dehydratase (EC 4.2.1.12). Genes: edd (E1288_08095, A0A4V2YND2)
  6-phospho-D-gluconate = 2-dehydro-3-deoxy-6-phospho-D-gluconate + H2O [RHEA:17277]
